Organism: Asparagus officinalis
Source: MapMan bin assignment (PLAZA 5.0)

EEF1 aminoacyl-tRNA binding factor activity (13):
evm.TU.AsparagusV1_04.2504.V1.1, evm.TU.AsparagusV1_04.2620.V1.1, evm.TU.AsparagusV1_04.3130.V1.1, evm.TU.AsparagusV1_05.233.V1.1, evm.TU.AsparagusV1_05.54.V1.1, evm.TU.AsparagusV1_05.543.V1.1, evm.TU.AsparagusV1_06.1347.V1.1, evm.TU.AsparagusV1_07.1773.V1.1, evm.TU.AsparagusV1_07.3828.V1.1, evm.TU.AsparagusV1_07.3829.V1.1, evm.TU.AsparagusV1_07.392.V1.1, evm.TU.AsparagusV1_08.1093.V1.1, evm.TU.AsparagusV1_08.1108.V1.1

EEF2 mRNA-translocation factor activity (10):
evm.TU.AsparagusV1_01.771.V1.1, evm.TU.AsparagusV1_03.1230.V1.1, evm.TU.AsparagusV1_04.3124.V1.1, evm.TU.AsparagusV1_05.2683.V1.1, evm.TU.AsparagusV1_06.1852.V1.1, evm.TU.AsparagusV1_06.557.V1.1, evm.TU.AsparagusV1_07.3379.V1.1, evm.TU.AsparagusV1_08.2268.V1.1, evm.TU.AsparagusV1_09.568.V1.1, evm.TU.AsparagusV1_Unassigned.930.V1.1

EEF5 poly-P/G factor activity (8):
evm.TU.AsparagusV1_05.3378.V1.1, evm.TU.AsparagusV1_03.2874.V1.1, evm.TU.AsparagusV1_04.1293.V1.1, evm.TU.AsparagusV1_05.1755.V1.1, evm.TU.AsparagusV1_01.677.V1.1, evm.TU.AsparagusV1_07.155.V1.1, evm.TU.AsparagusV1_04.121.V1.1, evm.TU.AsparagusV1_01.10.V1.1

MapMan bin: Protein biosynthesis > translation elongation
Identifier: 17.5
Parent bin: Protein biosynthesis
Child terms with annotated genes: Protein biosynthesis > translation elongation > eEF1 aminoacyl-tRNA binding factor activity (13); Protein biosynthesis > translation elongation > eEF2 mRNA-translocation factor activity (10); Protein biosynthesis > translation elongation > eEF5 poly-P/G elongation factor activity (8)
